Organism: Oryza sativa ssp. indica
Source: MapMan bin assignment (PLAZA 5.0)

Genes assigned to this bin (4):
OsR498G0102228600.01, OsR498G0306462300.01, OsR498G0408740400.01, OsR498G0612204800.01

MapMan bin: Lipid metabolism > lipid trafficking > fatty acid export protein (FAX)
Identifier: 5.8.3
Parent bin: Lipid metabolism > lipid trafficking
